A KEGG organism pathway
Organism: Paenibacillus protaetiae (Prokaryotes > Bacteria > Bacilli > Paenibacillus)
The steps and any description are KEGG's general ones. This genome's genes are matched to them by orthology.

Reaction sequence 1
1) L-Aspartate => 4-Phospho-L-aspartate. ATP + L-Aspartate <=> ADP + 4-Phospho-L-aspartate (R00480, EC 2.7.2.4). Catalysed by aspartate kinase: dapG (ET464_03865), ET464_07425.
2) 4-Phospho-L-aspartate => L-Aspartate 4-semialdehyde. L-Aspartate 4-semialdehyde + Orthophosphate + NADP+ <=> 4-Phospho-L-aspartate + NADPH + H+ (R02291, EC 1.2.1.11). Catalysed by aspartate-semialdehyde dehydrogenase: asd (ET464_04575).
3) L-Aspartate 4-semialdehyde => (2S,4S)-4-Hydroxy-2,3,4,5-tetrahydrodipicolinate. L-Aspartate 4-semialdehyde + Pyruvate <=> (2S,4S)-4-Hydroxy-2,3,4,5-tetrahydrodipicolinate + H2O (R10147, EC 4.3.3.7). Catalysed by 4-hydroxy-tetrahydrodipicolinate synthase: dapA (ET464_03870).
4) (2S,4S)-4-Hydroxy-2,3,4,5-tetrahydrodipicolinate => 2,3,4,5-Tetrahydrodipicolinate. 2,3,4,5-Tetrahydrodipicolinate + NAD+ + H2O <=> (2S,4S)-4-Hydroxy-2,3,4,5-tetrahydrodipicolinate + NADH + H+ (R04198, EC 1.17.1.8). Catalysed by 4-hydroxy-tetrahydrodipicolinate reductase: ET464_06745. Alternatively: 2,3,4,5-Tetrahydrodipicolinate + NADP+ + H2O <=> (2S,4S)-4-Hydroxy-2,3,4,5-tetrahydrodipicolinate + NADPH + H+ (R04199, EC 1.17.1.8). Catalysed by 4-hydroxy-tetrahydrodipicolinate reductase: ET464_06745.
5) 2,3,4,5-Tetrahydrodipicolinate <=> LL-2,6-Diaminoheptanedioate. LL-2,6-Diaminoheptanedioate + 2-Oxoglutarate <=> 2,3,4,5-Tetrahydrodipicolinate + L-Glutamate + H2O (R07613, EC 2.6.1.83). Catalysed by LL-diaminopimelate aminotransferase: ET464_09605, ET464_02625.
6) LL-2,6-Diaminoheptanedioate <=> meso-2,6-Diaminoheptanedioate (R02735, EC 5.1.1.7). Catalysed by diaminopimelate epimerase: ET464_03055.
7) meso-2,6-Diaminoheptanedioate => L-Lysine. meso-2,6-Diaminoheptanedioate <=> L-Lysine + CO2 (R00451, EC 4.1.1.20). Catalysed by diaminopimelate decarboxylase: lysA (ET464_07165).

Further reactions
  N-Succinyl-2-L-amino-6-oxoheptanedioate <=> N-Succinyl-LL-2,6-diaminoheptanedioate. N-Succinyl-LL-2,6-diaminoheptanedioate + 2-Oxoglutarate <=> N-Succinyl-2-L-amino-6-oxoheptanedioate + L-Glutamate (R04475, EC 2.6.1.17). Catalysed by acetylornithine/N-succinyldiaminopimelate aminotransferase: ET464_09920, ET464_16775.
  L-2-Amino-6-oxoheptanedioate <=> meso-2,6-Diaminoheptanedioate. meso-2,6-Diaminoheptanedioate + NADP+ + H2O <=> L-2-Amino-6-oxoheptanedioate + Ammonia + NADPH + H+ (R02755, EC 1.4.1.16). Catalysed by diaminopimelate dehydrogenase: ET464_17605.
  meso-2,6-Diaminoheptanedioate => UDP-N-acetylmuramoyl-L-alanyl-gamma-D-glutamyl-meso-2,6-diaminopimelate. ATP + UDP-N-acetylmuramoyl-L-alanyl-D-glutamate + meso-2,6-Diaminoheptanedioate <=> ADP + Orthophosphate + UDP-N-acetylmuramoyl-L-alanyl-gamma-D-glutamyl-meso-2,6-diaminopimelate (R02788, EC 6.3.2.13). Catalysed by UDP-N-acetylmuramoyl-L-alanyl-D-glutamate--2,6-diaminopimelate ligase: ET464_02495.
  UDP-N-acetylmuramoyl-L-alanyl-gamma-D-glutamyl-meso-2,6-diaminopimelate => UDP-N-acetylmuramoyl-L-alanyl-D-glutamyl-6-carboxy-L-lysyl-D-alanyl-D-alanine. ATP + UDP-N-acetylmuramoyl-L-alanyl-gamma-D-glutamyl-meso-2,6-diaminopimelate + D-Alanyl-D-alanine <=> ADP + Orthophosphate + UDP-N-acetylmuramoyl-L-alanyl-D-glutamyl-6-carboxy-L-lysyl-D-alanyl-D-alanine (R04617, EC 6.3.2.10). Catalysed by UDP-N-acetylmuramoyl-tripeptide--D-alanyl-D-alanine ligase: ET464_02500.
  L-Homoserine <=> L-Aspartate 4-semialdehyde. L-Homoserine + NAD+ <=> L-Aspartate 4-semialdehyde + NADH + H+ (R01773, EC 1.1.1.3). Catalysed by homoserine dehydrogenase: ET464_01000.
  L-Homoserine <=> L-Aspartate 4-semialdehyde. L-Homoserine + NADP+ <=> L-Aspartate 4-semialdehyde + NADPH + H+ (R01775, EC 1.1.1.3). Catalysed by homoserine dehydrogenase: ET464_01000.

Compounds on the reference map, across all species
Acetyl-CoA; 2-Oxoglutarate; L-Lysine; L-Aspartate; L-Homoserine; 2-Oxoadipate; L-Aspartate 4-semialdehyde; N6-(L-1,3-Dicarboxypropyl)-L-lysine; LL-2,6-Diaminoheptanedioate; meso-2,6-Diaminoheptanedioate; L-2-Aminoadipate; (R)-2-Hydroxybutane-1,2,4-tricarboxylate; 4-Phospho-L-aspartate; L-2-Amino-6-oxoheptanedioate; 2,3,4,5-Tetrahydrodipicolinate; (Z)-But-1-ene-1,2,4-tricarboxylate; L-2-Aminoadipate 6-semialdehyde; N6-Acetyl-LL-2,6-diaminoheptanedioate; N-Succinyl-LL-2,6-diaminoheptanedioate; N-Succinyl-2-L-amino-6-oxoheptanedioate; UDP-N-acetylmuramoyl-L-alanyl-gamma-D-glutamyl-meso-2,6-diaminopimelate; UDP-N-acetylmuramoyl-L-alanyl-D-glutamyl-6-carboxy-L-lysyl-D-alanyl-D-alanine; alpha-Aminoadipoyl-S-acyl enzyme; N-Acetyl-L-2-amino-6-oxopimelate; L-2-Aminoadipate adenylate; Homoisocitrate; L-Pyrrolysine; LysW-gamma-L-alpha-aminoadipate; LysW-gamma-L-alpha-aminoadipyl 6-phosphate; LysW-gamma-L-alpha-aminoadipate 6-semialdehyde; LysW-gamma-L-lysine; (2S,4S)-4-Hydroxy-2,3,4,5-tetrahydrodipicolinate; (2R,3R)-3-Methylornithine; (2R,3R)-3-Methylornithinyl-N6-lysine; (2R,3R)-3-Methylglutamyl-5-semialdehyde-N6-lysine

This pathway is Lysine biosynthesis - Paenibacillus protaetiae.
KEGG pathway pprt00300
Class: Metabolism > Amino acid metabolism

Modules complete in this genome
  Lysine biosynthesis, DAP dehydrogenase pathway, aspartate => lysine (M00526)
  Lysine biosynthesis, DAP aminotransferase pathway, aspartate => lysine (M00527)

Related pathways
  Glycolysis / Gluconeogenesis; Citrate cycle (TCA cycle); Alanine, aspartate and glutamate metabolism; Glycine, serine and threonine metabolism; Lysine degradation; Peptidoglycan biosynthesis; Pyruvate metabolism
